UMP biosynthesis via de novo pathway in Thermohalobacter berrensis

Class: Pyrimidine metabolism. Proteins placed by automatic annotation (unreviewed entries).

Sub-pathway: (S)-dihydroorotate from bicarbonate
Step 1 of 3: carbamoyl-phosphate synthase (glutamine-hydrolyzing) (EC 6.3.5.5); glutaminase (EC 3.5.1.2). Genes: carA (BET03_05710, A0A419SWE7)
  hydrogencarbonate + L-glutamine + 2 ATP + H2O = carbamoyl phosphate + L-glutamate + 2 ADP + phosphate + 2 H(+) [RHEA:18633]
  L-glutamine + H2O = L-glutamate + NH4(+) [RHEA:15889]
Step 1 of 3: carbamoyl-phosphate synthase (glutamine-hydrolyzing) (EC 6.3.5.5); carbamoyl-phosphate synthase (ammonia) (EC 6.3.4.16). Genes: carB (BET03_05715, A0A419SWH6)
  hydrogencarbonate + L-glutamine + 2 ATP + H2O = carbamoyl phosphate + L-glutamate + 2 ADP + phosphate + 2 H(+) [RHEA:18633]
  hydrogencarbonate + NH4(+) + 2 ATP = carbamoyl phosphate + 2 ADP + phosphate + 2 H(+) [RHEA:18029]
Step 2 of 3: aspartate carbamoyltransferase (EC 2.1.3.2). Genes: pyrB (BET03_00470, A0A419TA37)
  carbamoyl phosphate + L-aspartate = N-carbamoyl-L-aspartate + phosphate + H(+) [RHEA:20013]
Step 3 of 3: dihydroorotase (EC 3.5.2.3). Genes: pyrC (BET03_00505, A0A419TA59)
  (S)-dihydroorotate + H2O = N-carbamoyl-L-aspartate + H(+) [RHEA:24296]

Sub-pathway: UMP from orotate
Step 1 of 2: orotate phosphoribosyltransferase (EC 2.4.2.10). Genes: pyrE (BET03_00525, A0A419TA50)
  orotidine 5'-phosphate + diphosphate = orotate + 5-phospho-alpha-D-ribose 1-diphosphate [RHEA:10380]
Step 2 of 2: orotidine-5'-phosphate decarboxylase (EC 4.1.1.23). Genes: pyrF (BET03_00510, A0A419TA40)
  orotidine 5'-phosphate + H(+) = UMP + CO2 [RHEA:11596]

Not placed at a step:
Member. Genes: pyrD (BET03_00520, A0A419TA52)
  (S)-dihydroorotate + A = orotate + AH2 [RHEA:18073]
Other members. Genes: pyrK (BET03_00515, A0A419TA42)
